MapMan bin: Cellular respiration > glycolysis > methylglyoxal degradation > GLX1 lactoyl-glutathione lyase
Species: Chondrus crispus
Database: MapMan bin assignment (Mercator4 X4, Ensembl Plants 39)
Identifier: 2.1.3.1
Parent bin: Cellular respiration > glycolysis > methylglyoxal degradation

Genes assigned to this bin (2):
- CHC_T00000393001 (hypothetical protein)
- CHC_T00009567001 (Putative glyoxalase)
